Pathway: Bacterial chemotaxis - Hungatella hathewayi
KEGG pathway hhj02030
Organism: Hungatella hathewayi (Prokaryotes > Bacteria > Clostridia > Hungatella)
Derived from the reference map by orthology, which does not show that the pathway is active here.
Class: Cellular Processes > Cell motility

## Interactions and regulation (reference wiring, genes placed by orthology)
Key: -> activation, -| inhibition, => induced expression, =| repressed expression, --- binding, -+- dissociation, ..> indirect effect, -/- lost interaction, ... state change.
NQ487_20095 [cheR] -> NQ487_17070 [mcp] (methylation, inhibition)
NQ487_20080 [cheY] ..> fliG
NQ487_20080 [cheY] -+- NQ487_20075 [cheC]
NQ487_20075 [cheC] --- NQ487_20070 [cheD]
NQ487_20070 [cheD] -> NQ487_17070 [mcp]
fliG ..> NQ487_29300 [motA]
D-Galactose -> NQ487_12590 [mglB]

## Genes
NQ487_17070: methyl-accepting chemotaxis protein [K03406]
NQ487_12590: substrate-binding domain-containing protein [K10540]
NQ487_20080: response regulator [K03413]
NQ487_20075: chemotaxis protein CheC [K03410]
NQ487_20070: chemotaxis protein CheD [K03411; EC 3.5.1.44]
NQ487_20095: methyltransferase [K00575; EC 2.1.1.80]
fliG (NQ487_29345): flagellar motor switch protein FliG [K02410]
NQ487_29300: motility protein A [K02556]
